Glycolysis / Gluconeogenesis - Parvibaculum lavamentivorans
KEGG pathway pla00010
Organism: Parvibaculum lavamentivorans (Prokaryotes > Bacteria > Alphaproteobacteria > Parvibaculum)
Genes are placed on KEGG's reference pathway by orthology. The organism may not use every step.
Class: Metabolism > Carbohydrate metabolism

Glycolysis is the process of converting glucose into pyruvate and generating small amounts of ATP (energy) and NADH (reducing power). It is a central pathway that produces important precursor metabolites: six-carbon compounds of glucose-6P and fructose-6P and three-carbon compounds of glycerone-P, glyceraldehyde-3P, glycerate-3P, phosphoenolpyruvate, and pyruvate. Acetyl-CoA, another important precursor metabolite, is produced by oxidative decarboxylation of pyruvate. When the enzyme genes of this pathway are examined in completely sequenced genomes, the reaction steps of three-carbon compounds from glycerone-P to pyruvate form a conserved core module, which is found in almost all organisms and which sometimes contains operon structures in bacterial genomes. Gluconeogenesis is a synthesis pathway of glucose from noncarbohydrate precursors. It is essentially a reversal of glycolysis with minor variations of alternative paths.

## Glycolysis (Embden-Meyerhof pathway), glucose => pyruvate (module M00001, complete in this genome)
Step 1: alpha-D-Glucose => alpha-D-Glucose 6-phosphate. ATP + alpha-D-Glucose <=> ADP + alpha-D-Glucose 6-phosphate (R01786, EC 2.7.1.2). Catalysed by glucokinase: Plav_0309.
Step 2: alpha-D-Glucose 6-phosphate <=> D-Fructose 6-phosphate (R13199, EC 5.3.1.9). Catalysed by glucose-6-phosphate isomerase: Plav_0292.
Step 3: D-Fructose 6-phosphate => D-Fructose 1,6-bisphosphate. ATP + D-Fructose 6-phosphate <=> ADP + D-Fructose 1,6-bisphosphate (R00756, EC 2.7.1.11). Catalysed by ATP-dependent phosphofructokinase / diphosphate-dependent phosphofructokinase: Plav_0616.
Step 4: D-Fructose 1,6-bisphosphate <=> Glycerone phosphate + D-Glyceraldehyde 3-phosphate (R01068, EC 4.1.2.13). Catalysed by fructose-bisphosphate aldolase, class I: Plav_2105.
Step 5: Glycerone phosphate <=> D-Glyceraldehyde 3-phosphate. D-Glyceraldehyde 3-phosphate <=> Glycerone phosphate (R01015, EC 5.3.1.1). Catalysed by triosephosphate isomerase (TIM): Plav_3166.
Step 6: D-Glyceraldehyde 3-phosphate <=> 3-Phospho-D-glyceroyl phosphate. D-Glyceraldehyde 3-phosphate + Orthophosphate + NAD+ <=> 3-Phospho-D-glyceroyl phosphate + NADH + H+ (R01061, EC 1.2.1.12). Catalysed by glyceraldehyde 3-phosphate dehydrogenase (phosphorylating): Plav_2107.
Step 7: 3-Phospho-D-glyceroyl phosphate <=> 3-Phospho-D-glycerate. ATP + 3-Phospho-D-glycerate <=> ADP + 3-Phospho-D-glyceroyl phosphate (R01512, EC 2.7.2.3). Catalysed by phosphoglycerate kinase: Plav_2106.
Step 8: 3-Phospho-D-glycerate <=> 2-Phospho-D-glycerate. 2-Phospho-D-glycerate <=> 3-Phospho-D-glycerate (R01518, EC 5.4.2.11, 5.4.2.12). Catalysed by 2,3-bisphosphoglycerate-dependent phosphoglycerate mutase: Plav_3570; 2,3-bisphosphoglycerate-independent phosphoglycerate mutase: Plav_1474.
Step 9: 2-Phospho-D-glycerate <=> Phosphoenolpyruvate. 2-Phospho-D-glycerate <=> Phosphoenolpyruvate + H2O (R00658, EC 4.2.1.11). Catalysed by enolase 1/2/3: Plav_3143.
Step 10: Phosphoenolpyruvate => Pyruvate. ATP + Pyruvate <=> ADP + Phosphoenolpyruvate (R00200, EC 2.7.1.40). Catalysed by pyruvate kinase: Plav_2030.

## Gluconeogenesis, oxaloacetate => fructose-6P (module M00003, complete in this genome)
Step 1: Oxaloacetate => Phosphoenolpyruvate. ATP + Oxaloacetate <=> ADP + Phosphoenolpyruvate + CO2 (R00341, EC 4.1.1.49). Catalysed by phosphoenolpyruvate carboxykinase (ATP): Plav_0109.
Step 2: Phosphoenolpyruvate <=> 2-Phospho-D-glycerate. Reaction R00658 (Plav_3143), as in step 9 of module M00001.
Step 3: 2-Phospho-D-glycerate <=> 3-Phospho-D-glycerate. Reaction R01518 (Plav_3570, Plav_1474), as in step 8 of module M00001.
Step 4: 3-Phospho-D-glycerate <=> 3-Phospho-D-glyceroyl phosphate. Reaction R01512 (Plav_2106), as in step 7 of module M00001.
Step 5: 3-Phospho-D-glyceroyl phosphate <=> D-Glyceraldehyde 3-phosphate. Reaction R01061 (Plav_2107), as in step 6 of module M00001.
Step 6: D-Glyceraldehyde 3-phosphate <=> Glycerone phosphate. Reaction R01015 (Plav_3166), as in step 5 of module M00001.
Step 7: Glycerone phosphate + D-Glyceraldehyde 3-phosphate <=> D-Fructose 1,6-bisphosphate. Reaction R01068 (Plav_2105), as in step 4 of module M00001.
Step 8: D-Fructose 1,6-bisphosphate => D-Fructose 6-phosphate. D-Fructose 1,6-bisphosphate + H2O <=> D-Fructose 6-phosphate + Orthophosphate (R00762, EC 3.1.3.11). Catalysed by fructose-1,6-bisphosphatase I: Plav_3283; fructose-1,6-bisphosphatase II / sedoheptulose-1,7-bisphosphatase: Plav_2947.

## Pyruvate oxidation, pyruvate => acetyl-CoA (module M00307, complete in this genome)
Step 1: Pyruvate + Thiamin diphosphate => 2-(alpha-Hydroxyethyl)thiamine diphosphate. Pyruvate + Thiamin diphosphate <=> 2-(alpha-Hydroxyethyl)thiamine diphosphate + CO2 (R00014, EC 1.2.4.1). Catalysed by pyruvate dehydrogenase E1 component subunit alpha: Plav_3141; pyruvate dehydrogenase E1 component subunit beta: Plav_3140.
Step 2: 2-(alpha-Hydroxyethyl)thiamine diphosphate + Enzyme N6-(lipoyl)lysine <=> [Dihydrolipoyllysine-residue acetyltransferase] S-acetyldihydrolipoyllysine + Thiamin diphosphate (R03270, EC 1.2.4.1). Catalysed by pyruvate dehydrogenase E1 component subunit alpha: Plav_3141; pyruvate dehydrogenase E1 component subunit beta: Plav_3140.
Step 3: [Dihydrolipoyllysine-residue acetyltransferase] S-acetyldihydrolipoyllysine <=> Acetyl-CoA + Enzyme N6-(dihydrolipoyl)lysine. Acetyl-CoA + Enzyme N6-(dihydrolipoyl)lysine <=> CoA + [Dihydrolipoyllysine-residue acetyltransferase] S-acetyldihydrolipoyllysine (R02569, EC 2.3.1.12). Catalysed by pyruvate dehydrogenase E2 component (dihydrolipoyllysine-residue acetyltransferase): Plav_3139.
* Alternative to steps 1-3: Pyruvate => Acetyl-CoA. Pyruvate + CoA + NAD+ <=> Acetyl-CoA + CO2 + NADH + H+ (R00209, EC 1.2.1.104). Catalysed by pyruvate dehydrogenase E1 component subunit alpha: Plav_3141; pyruvate dehydrogenase E1 component subunit beta: Plav_3140; dihydrolipoyl dehydrogenase: Plav_1456, Plav_3138; pyruvate dehydrogenase E2 component (dihydrolipoyllysine-residue acetyltransferase): Plav_3139.
Step 4: Enzyme N6-(dihydrolipoyl)lysine <=> Enzyme N6-(lipoyl)lysine. Enzyme N6-(dihydrolipoyl)lysine + NAD+ <=> Enzyme N6-(lipoyl)lysine + NADH + H+ (R07618, EC 1.8.1.4). Catalysed by dihydrolipoyl dehydrogenase: Plav_1456, Plav_3138.

## Further reactions
* alpha-D-Glucose <=> beta-D-Glucose (R01602, EC 5.1.3.3). Catalysed by aldose 1-epimerase: Plav_1886.
* beta-D-Glucose => beta-D-Glucose 6-phosphate. ATP + beta-D-Glucose <=> ADP + beta-D-Glucose 6-phosphate (R01600, EC 2.7.1.2). Catalysed by glucokinase: Plav_0309.
* alpha-D-Glucose 6-phosphate <=> beta-D-Glucose 6-phosphate (R02739, EC 5.3.1.9). Catalysed by glucose-6-phosphate isomerase: Plav_0292.
* alpha-D-Glucose 6-phosphate <=> beta-D-Fructose 6-phosphate (R02740, EC 5.3.1.9). Catalysed by glucose-6-phosphate isomerase: Plav_0292.
* D-Fructose 6-phosphate <=> D-Fructose 1,6-bisphosphate. Diphosphate + D-Fructose 6-phosphate <=> Orthophosphate + D-Fructose 1,6-bisphosphate (R00764, EC 2.7.1.90). Catalysed by ATP-dependent phosphofructokinase / diphosphate-dependent phosphofructokinase: Plav_0616.
* Pyruvate <=> Phosphoenolpyruvate. ATP + Pyruvate + Orthophosphate <=> AMP + Phosphoenolpyruvate + Diphosphate (R00206, EC 2.7.9.1). Catalysed by pyruvate, orthophosphate dikinase: Plav_0729.
* Acetate => Acetyl-CoA. ATP + Acetate + CoA <=> AMP + Diphosphate + Acetyl-CoA (R00235, EC 6.2.1.1). Catalysed by acetyl-CoA synthetase: Plav_1331.
* Acetaldehyde <=> Acetate. Acetaldehyde + NAD+ + H2O <=> Acetate + NADH + H+ (R00710, EC 1.2.1.3). Catalysed by aldehyde dehydrogenase (NAD+): Plav_0166, Plav_1859.
* Ethanol <=> Acetaldehyde. Ethanol + NAD+ <=> Acetaldehyde + NADH + H+ (R00754, EC 1.1.1.1). Catalysed by S-(hydroxymethyl)glutathione dehydrogenase / alcohol dehydrogenase: Plav_2451, Plav_3009; alcohol dehydrogenase, propanol-preferring: Plav_0046, Plav_3345.
* D-Glucose 1-phosphate <=> alpha-D-Glucose 6-phosphate (R00959, EC 5.4.2.2). Catalysed by phosphomannomutase / phosphoglucomutase: Plav_1053.

## Modules complete in this genome
* Glycolysis, core module involving three-carbon compounds (M00002)
* Gluconeogenesis, oxaloacetate => fructose-6P (M00003)
* Glycolysis (Embden-Meyerhof pathway), glucose => pyruvate (M00001)
* Pyruvate oxidation, pyruvate => acetyl-CoA (M00307)
